Pathway: 2-hydroxyglutaric aciduria pathway
Species: Ictidomys tridecemlineatus
Database: Rat Genome Database Pathway Ontology annotations
Description: An autosomal recessive neurometabolic disorder with several phenotypes and due to mutations in the L2HGDH gene (the L-type), D2HGDH and IDH2 genes (the D-type). A combined L- and D-type has also been observed and has been attributed to mutations in the SLC25A1 gene.
Identifier: PW:0002205
Synonyms: 2-hydroxyglutaricaciduria disease pathway; 2-hydroxyglutaricaciduria pathway
Parent terms: is a inborn error of brain metabolic pathway
Evidence codes: ISO sequence orthology

Genes annotated directly: ISO from SMPDB (23):
Abat Aldh4a1 Aldh5a1 Cad Cps1 Ears2 Gad1 Gclc Gclm Gfpt1 Gls2 Glud1 Glul Gmps Gnpnat1 Got2 Gpt Gsr Gss Nadsyn1 Nagk Ppat Qars1
